Biotin metabolism - Pseudomonas multiresinivorans
KEGG pathway pmui00780
Organism: Pseudomonas multiresinivorans (Prokaryotes > Bacteria > other Gammaproteobacteria > Pseudomonas)
Derived from the reference map by orthology, which does not show that the pathway is active here.
Class: Metabolism > Metabolism of cofactors and vitamins

[Pimeloyl-ACP biosynthesis, BioC-BioH pathway, malonyl-ACP => pimeloyl-ACP (module M00572, complete in this genome)]
1) Malonyl-[acyl-carrier protein] => Malonyl-[acp] methyl ester. S-Adenosyl-L-methionine + Malonyl-[acyl-carrier protein] <=> S-Adenosyl-L-homocysteine + Malonyl-[acp] methyl ester (R09543, EC 2.1.1.197). Catalysed by malonyl-CoA O-methyltransferase: bioC (G4G71_00130).
2) Malonyl-[acp] methyl ester => 3-Ketoglutaryl-[acp] methyl ester. Malonyl-[acp] methyl ester + Malonyl-[acyl-carrier protein] <=> 3-Ketoglutaryl-[acp] methyl ester + CO2 + Acyl-carrier protein (R10115, EC 2.3.1.179, 2.3.1.41). Catalysed by 3-oxoacyl-[acyl-carrier-protein] synthase I: fabB (G4G71_23185); 3-oxoacyl-[acyl-carrier-protein] synthase II: fabF (G4G71_13350), fabF (G4G71_20075).
3) 3-Ketoglutaryl-[acp] methyl ester => 3-Hydroxyglutaryl-[acp] methyl ester. 3-Ketoglutaryl-[acp] methyl ester + NADPH + H+ <=> 3-Hydroxyglutaryl-[acp] methyl ester + NADP+ (R10116, EC 1.1.1.100). Catalysed by 3-oxoacyl-[acyl-carrier protein] reductase: G4G71_03290, G4G71_06760, G4G71_12485, G4G71_14115, G4G71_14830, G4G71_17185, G4G71_17690, G4G71_17850, fabG (G4G71_20085), G4G71_26740.
4) 3-Hydroxyglutaryl-[acp] methyl ester => Enoylglutaryl-[acp] methyl ester. 3-Hydroxyglutaryl-[acp] methyl ester <=> Enoylglutaryl-[acp] methyl ester + H2O (R10117, EC 4.2.1.59). Catalysed by 3-hydroxyacyl-[acyl-carrier-protein] dehydratase: fabZ (G4G71_24640).
5) Enoylglutaryl-[acp] methyl ester => Glutaryl-[acp] methyl ester. Enoylglutaryl-[acp] methyl ester + NADPH + H+ <=> Glutaryl-[acp] methyl ester + NADP+ (R10118, EC 1.3.1.10). Catalysed by enoyl-[acyl-carrier protein] reductase I: G4G71_11275.
6) Glutaryl-[acp] methyl ester => 3-Ketopimeloyl-[acp] methyl ester. Glutaryl-[acp] methyl ester + Malonyl-[acyl-carrier protein] <=> 3-Ketopimeloyl-[acp] methyl ester + CO2 + Acyl-carrier protein (R10119, EC 2.3.1.179, 2.3.1.41). Catalysed by 3-oxoacyl-[acyl-carrier-protein] synthase I: fabB; 3-oxoacyl-[acyl-carrier-protein] synthase II: fabF.
7) 3-Ketopimeloyl-[acp] methyl ester => 3-Hydroxypimeloyl-[acp] methyl ester. 3-Ketopimeloyl-[acp] methyl ester + NADPH + H+ <=> 3-Hydroxypimeloyl-[acp] methyl ester + NADP+ (R10120, EC 1.1.1.100). Catalysed by 3-oxoacyl-[acyl-carrier protein] reductase: G4G71_03290, G4G71_06760, G4G71_12485, G4G71_14115, G4G71_14830, G4G71_17185, G4G71_17690, G4G71_17850, fabG, G4G71_26740.
8) 3-Hydroxypimeloyl-[acp] methyl ester => Enoylpimeloyl-[acp] methyl ester. 3-Hydroxypimeloyl-[acp] methyl ester <=> Enoylpimeloyl-[acp] methyl ester + H2O (R10121, EC 4.2.1.59). Catalysed by 3-hydroxyacyl-[acyl-carrier-protein] dehydratase: fabZ.
9) Enoylpimeloyl-[acp] methyl ester => Pimeloyl-[acyl-carrier protein] methyl ester. Enoylpimeloyl-[acp] methyl ester + NADPH + H+ <=> Pimeloyl-[acyl-carrier protein] methyl ester + NADP+ (R10122, EC 1.3.1.10). Catalysed by enoyl-[acyl-carrier protein] reductase I: G4G71_11275.
10) Pimeloyl-[acyl-carrier protein] methyl ester => Pimeloyl-[acyl-carrier protein]. Pimeloyl-[acyl-carrier protein] methyl ester + H2O <=> Pimeloyl-[acyl-carrier protein] + Methanol (R09725, EC 3.1.1.85). Catalysed by pimeloyl-[acyl-carrier protein] methyl ester esterase: G4G71_00135.

[Biotin biosynthesis, pimeloyl-ACP/CoA => biotin (module M00123, complete in this genome)]
1) Pimeloyl-[acyl-carrier protein] => 8-Amino-7-oxononanoate. Pimeloyl-[acyl-carrier protein] + L-Alanine <=> 8-Amino-7-oxononanoate + Acyl-carrier protein + CO2 (R10124, EC 2.3.1.47). Catalysed by 8-amino-7-oxononanoate synthase: bioF (G4G71_00140).
2) New starting compound: Pimeloyl-CoA => 8-Amino-7-oxononanoate. Pimeloyl-CoA + L-Alanine <=> 8-Amino-7-oxononanoate + CoA + CO2 (R03210, EC 2.3.1.47). Catalysed by 8-amino-7-oxononanoate synthase: bioF.
3) 8-Amino-7-oxononanoate => 7,8-Diaminononanoate. S-Adenosyl-L-methionine + 8-Amino-7-oxononanoate <=> S-Adenosyl-4-methylthio-2-oxobutanoate + 7,8-Diaminononanoate (R03231, EC 2.6.1.62). Catalysed by adenosylmethionine---8-amino-7-oxononanoate aminotransferase: G4G71_00515.
4) 7,8-Diaminononanoate => Dethiobiotin. ATP + 7,8-Diaminononanoate + CO2 <=> ADP + Orthophosphate + Dethiobiotin (R03182, EC 6.3.3.3). Catalysed by dethiobiotin synthetase: bioD (G4G71_00125).
5) Dethiobiotin => Biotin. Dethiobiotin + Sulfur donor + 2 S-Adenosyl-L-methionine + 2 e- + 2 H+ <=> Biotin + 2 L-Methionine + 2 5'-Deoxyadenosine (R01078, EC 2.8.1.6). Catalysed by biotin synthase: bioB (G4G71_00145).

[Further reactions]
- 8-Amino-7-(carboxyamino)nonanoate => Dethiobiotin. 8-Amino-7-(carboxyamino)nonanoate + ATP <=> Dethiobiotin + ADP + Orthophosphate (R12934, EC 6.3.3.3). Catalysed by dethiobiotin synthetase: bioD.
- Biotin => Biotinyl-5'-AMP. ATP + Biotin <=> Diphosphate + Biotinyl-5'-AMP (R01074, EC 6.3.4.15). Catalysed by BirA family transcriptional regulator, biotin operon repressor / biotin---[acetyl-CoA-carboxylase] ligase: birA (G4G71_29450).
- Biotinyl-5'-AMP => Holo-[carboxylase]. Biotinyl-5'-AMP + Apo-[carboxylase] <=> AMP + Holo-[carboxylase] (R05145, EC 6.3.4.15). Catalysed by BirA family transcriptional regulator, biotin operon repressor / biotin---[acetyl-CoA-carboxylase] ligase: birA.

[Modules complete in this genome]
- Biotin biosynthesis, pimeloyl-ACP/CoA => biotin (M00123)
- Pimeloyl-ACP biosynthesis, BioC-BioH pathway, malonyl-ACP => pimeloyl-ACP (M00572)
